Organism: Lacibacter cauensis. Proteins placed by automatic annotation (unreviewed entries).

Sub-pathway: alpha-ribazole from 5,6-dimethylbenzimidazole
Step 1 of 2: nicotinate-nucleotide--dimethylbenzimidazole phosphoribosyltransferase (EC 2.4.2.21). Genes: cobT (IQ13_1505, A0A562SQI4)
  5,6-dimethylbenzimidazole + nicotinate beta-D-ribonucleotide = alpha-ribazole 5'-phosphate + nicotinate + H(+) [RHEA:11196]

Pathway: alpha-ribazole biosynthesis (nucleoside biosynthesis) in Lacibacter cauensis.
